Organism: Gopherus agassizii. Proteins placed by automatic annotation (unreviewed entries).

Member: diacylglycerol kinase (ATP) (EC 2.7.1.107); alkylglycerol kinase (EC 2.7.1.93). Genes: ENSGAGG00000011030.1 (A0A452HHY9)
  a 1,2-diacyl-sn-glycerol + ATP = a 1,2-diacyl-sn-glycero-3-phosphate + ADP + H(+) [RHEA:10272]
  1,2-di-(9Z-octadecenoyl)-sn-glycerol + ATP = 1,2-di-(9Z-octadecenoyl)-sn-glycero-3-phosphate + ADP + H(+) [RHEA:40327]
  1-octadecanoyl-2-(5Z,8Z,11Z,14Z-eicosatetraenoyl)-sn-glycerol + ATP = 1-octadecanoyl-2-(5Z,8Z,11Z,14Z-eicosatetraenoyl)-sn-glycero-3-phosphate + ADP + H(+) [RHEA:40323]
  1,2-didecanoyl-sn-glycerol + ATP = 1,2-didecanoyl-sn-glycero-3-phosphate + ADP + H(+) [RHEA:43428]
  1-O-alkyl-2-acyl-sn-glycerol + ATP = 1-O-alkyl-2-acyl-sn-glycero-3-phosphate + ADP + H(+) [RHEA:44072]
  1-O-hexadecyl-2-acetyl-sn-glycerol + ATP = 1-O-hexadecyl-2-acetyl-sn-glycero-3-phosphate + ADP + H(+) [RHEA:41676]
  1-O-hexadecyl-sn-glycerol + ATP = 1-O-hexadecyl-sn-glycero-3-phosphate + ADP + H(+) [RHEA:41672]
  a 1-O-alkyl-sn-glycerol + ATP = a 1-O-alkyl-sn-glycero-3-phosphate + ADP + H(+) [RHEA:16937]
  1-O-hexadecyl-2-(5Z,8Z,11Z,14Z-eicosatetraenoyl)-sn-glycerol + ATP = 1-O-hexadecyl-2-(5Z,8Z,11Z,14Z-eicosatetraenoyl)-sn-glycero-3-phosphate + ADP + H(+) [RHEA:40403]
  1-hexadecanoyl-2-(9Z-octadecenoyl)-sn-glycerol + ATP = 1-hexadecanoyl-2-(9Z-octadecenoyl)-sn-glycero-3-phosphate + ADP + H(+) [RHEA:43416]
  1-O-hexadecyl-2-(9Z-octadecenoyl)-sn-glycerol + ATP = 1-O-hexadecyl-2-(9Z-octadecenoyl)-sn-glycero-3-phosphate + ADP + H(+) [RHEA:40407]
  1,2-di-(5Z,8Z,11Z,14Z)-eicosatetraenoyl-sn-glycerol + ATP = 1,2-di-(5Z,8Z,11Z,14Z)-eicosatetraenoyl-sn-glycero-3-phosphate + ADP + H(+) [RHEA:40351]
  1-hexadecanoyl-2-(5Z,8Z,11Z,14Z-eicosatetraenoyl)-sn-glycerol + ATP = 1-hexadecanoyl-2-(5Z,8Z,11Z,14Z-eicosatetraenoyl)-sn-glycero-3-phosphate + ADP + H(+) [RHEA:40335]
  1-eicosanoyl-2-(5Z,8Z,11Z,14Z)-eicosatetraenoyl-sn-glycerol + ATP = 1-eicosanoyl-2-(5Z,8Z,11Z,14Z)-eicosatetraenoyl-sn-glycero-3-phosphate + ADP + H(+) [RHEA:40331]
  1-octadecanoyl-2-(9Z-octadecenoyl)-sn-glycerol + ATP = 1-octadecanoyl-2-(9Z-octadecenoyl)-sn-glycero-3-phosphate + ADP + H(+) [RHEA:43424]
  1-(9Z-octadecenoyl)-2-hexadecanoyl-sn-glycerol + ATP = 1-(9Z)-octadecenoyl-2-hexadecanoyl-sn-glycero-3-phosphate + ADP + H(+) [RHEA:43420]
  1,2-ditetradecanoyl-sn-glycerol + ATP = 1,2-ditetradecanoyl-sn-glycero-3-phosphate + ADP + H(+) [RHEA:43444]
  1-octadecanoyl-2-(4Z,7Z,10Z,13Z,16Z,19Z-docosahexaenoyl)-sn-glycerol + ATP = 1-octadecanoyl-2-(4Z,7Z,10Z,13Z,16Z,19Z-docosahexaenoyl)-sn-glycero-3-phosphate + ADP + H(+) [RHEA:40359]
Member: diacylglycerol kinase (ATP) (EC 2.7.1.107). Genes: ENSGAGG00000012787.1 (A0A452HQ15)
  a 1,2-diacyl-sn-glycerol + ATP = a 1,2-diacyl-sn-glycero-3-phosphate + ADP + H(+) [RHEA:10272]
  1,2-di-(9Z-octadecenoyl)-sn-glycerol + ATP = 1,2-di-(9Z-octadecenoyl)-sn-glycero-3-phosphate + ADP + H(+) [RHEA:40327]
  1-octadecanoyl-2-(9Z,12Z)-octadecadienoyl-sn-glycerol + ATP = 1-octadecanoyl-2-(9Z,12Z-octadecadienoyl)-sn-glycero-3-phosphate + ADP + H(+) [RHEA:40339]
  1-eicosanoyl-2-(5Z,8Z,11Z,14Z)-eicosatetraenoyl-sn-glycerol + ATP = 1-eicosanoyl-2-(5Z,8Z,11Z,14Z)-eicosatetraenoyl-sn-glycero-3-phosphate + ADP + H(+) [RHEA:40331]
  1,2-di-(5Z,8Z,11Z,14Z)-eicosatetraenoyl-sn-glycerol + ATP = 1,2-di-(5Z,8Z,11Z,14Z)-eicosatetraenoyl-sn-glycero-3-phosphate + ADP + H(+) [RHEA:40351]
  1-hexadecanoyl-2-(5Z,8Z,11Z,14Z-eicosatetraenoyl)-sn-glycerol + ATP = 1-hexadecanoyl-2-(5Z,8Z,11Z,14Z-eicosatetraenoyl)-sn-glycero-3-phosphate + ADP + H(+) [RHEA:40335]
  1,2-di-(9Z,12Z-octadecadienoyl)-sn-glycerol + ATP = 1,2-di-(9Z,12Z-octadecadienoyl)-sn-glycero-3-phosphate + ADP + H(+) [RHEA:40355]
Member: retinol O-fatty-acyltransferase (EC 2.3.1.76); diacylglycerol O-acyltransferase (EC 2.3.1.20). Genes: ENSGAGG00000013590.1 (A0A452HUQ6)
  hexadecan-1-ol + hexadecanoyl-CoA = hexadecyl hexadecanoate + CoA [RHEA:38167]
  all-trans-retinol + an acyl-CoA = an all-trans-retinyl ester + CoA [RHEA:11488]
  1,2-di-(9Z-octadecenoyl)-sn-glycerol + hexadecanoyl-CoA = 1,2-di-(9Z)-octadecenoyl-3-hexadecanoyl-sn-glycerol + CoA [RHEA:38163]
  1-O-(9Z-octadecyl)-3-(9Z-octadecenoyl)-glycerol + (9Z)-octadecenoyl-CoA = 1-O-(9Z-octadecenyl)-2,3-di-(9Z-octadecenoyl)glycerol + CoA [RHEA:55344]
  2-(9Z-octadecenoyl)-glycerol + (9Z)-octadecenoyl-CoA = 1,2-di-(9Z-octadecenoyl)-sn-glycerol + CoA [RHEA:37911]
  1-(9Z-octadecenoyl)-glycerol + (9Z)-octadecenoyl-CoA = 1,2-di-(9Z-octadecenoyl)-glycerol + CoA [RHEA:37915]
  an acyl-CoA + a 1,2-diacyl-sn-glycerol = a triacyl-sn-glycerol + CoA [RHEA:10868]
  2,3-di-(9Z)-octadecenoyl-sn-glycerol + (9Z)-octadecenoyl-CoA = 1,2,3-tri-(9Z-octadecenoyl)-glycerol + CoA [RHEA:38439]
  1-octadecanoyl-2-(5Z,8Z,11Z,14Z-eicosatetraenoyl)-sn-glycerol + (9Z)-octadecenoyl-CoA = 1-octadecanoyl-2-(5Z,8Z,11Z,14Z)-eicosatetraenoyl-3-(9Z)-octadecenoyl-sn-glycerol + CoA [RHEA:38307]
  1,3-di-(9Z-octadecenoyl)-glycerol + (9Z)-octadecenoyl-CoA = 1,2,3-tri-(9Z-octadecenoyl)-glycerol + CoA [RHEA:38435]
  1,2-di-(9Z-octadecenoyl)-glycerol + (9Z)-octadecenoate + H(+) = 1,2,3-tri-(9Z-octadecenoyl)-glycerol + H2O [RHEA:38379]
  2-(9Z-octadecenoyl)-glycerol + hexadecanoyl-CoA = 1-hexadecanoyl-2-(9Z-octadecenoyl)-sn-glycerol + CoA [RHEA:38071]
  all-trans-retinol + hexadecanoyl-CoA = all-trans-retinyl hexadecanoate + CoA [RHEA:38175]
  hexadecane-1,2-diol + 2 hexadecanoyl-CoA = 1,2-O,O-dihexadecanoyl-1,2-hexadecanediol + 2 CoA [RHEA:38211]
  1,2-di-(9Z-octadecenoyl)-sn-glycerol + (9Z)-octadecenoyl-CoA = 1,2,3-tri-(9Z-octadecenoyl)-glycerol + CoA [RHEA:38219]
  hexadecane-1,2-diol + hexadecanoyl-CoA = 2-hydroxyhexadecyl hexadecanoate + CoA [RHEA:38171]
  1-O-(9Z-octadecenyl)-glycerol + (9Z)-octadecenoyl-CoA = 1-O-(9Z-octadecyl)-3-(9Z-octadecenoyl)-glycerol + CoA [RHEA:55340]
  13-cis-retinol + hexadecanoyl-CoA = 13-cis-retinyl hexadecanoate + CoA [RHEA:55296]
Member: diacylglycerol kinase (ATP) (EC 2.7.1.107). Genes: ENSGAGG00000001299.1 (A0A452GIY0), ENSGAGG00000006561.1 (A0A452HHF9), ENSGAGG00000013179.1 (A0A452HUF7), ENSGAGG00000020303.1 (A0A452IJ96)
  1,2-di-(9Z-octadecenoyl)-sn-glycerol + ATP = 1,2-di-(9Z-octadecenoyl)-sn-glycero-3-phosphate + ADP + H(+) [RHEA:40327]
  a 1,2-diacyl-sn-glycerol + ATP = a 1,2-diacyl-sn-glycero-3-phosphate + ADP + H(+) [RHEA:10272]
Member: diacylglycerol kinase (ATP) (EC 2.7.1.107); acylglycerol kinase (EC 2.7.1.94); ceramide kinase (EC 2.7.1.138). Genes: ENSGAGG00000006909.1 (A0A452H2E1)
  1,2-di-(9Z-octadecenoyl)-sn-glycerol + ATP = 1,2-di-(9Z-octadecenoyl)-sn-glycero-3-phosphate + ADP + H(+) [RHEA:40327]
  a 1,2-diacyl-sn-glycerol + ATP = a 1,2-diacyl-sn-glycero-3-phosphate + ADP + H(+) [RHEA:10272]
  a 1-acyl-sn-glycerol + ATP = a 1-acyl-sn-glycero-3-phosphate + ADP + H(+) [RHEA:33747]
  1-(5Z,8Z,11Z,14Z-eicosatetraenoyl)-sn-glycerol + ATP = 1-(5Z,8Z,11Z,14Z-eicosatetraenoyl)-sn-glycero-3-phosphate + ADP + H(+) [RHEA:43328]
  a 2-acylglycerol + ATP = a 2-acyl-sn-glycerol 3-phosphate + ADP + H(+) [RHEA:39847]
  a monoacylglycerol + ATP = a monoacyl-sn-glycero-3-phosphate + ADP + H(+) [RHEA:19293]
  1-(9Z-octadecenoyl)-sn-glycerol + ATP = 1-(9Z-octadecenoyl)-sn-glycero-3-phosphate + ADP + H(+) [RHEA:41079]
  an N-acylsphing-4-enine + ATP = an N-acylsphing-4-enine 1-phosphate + ADP + H(+) [RHEA:17929]
  1-hexadecanoyl-sn-glycerol + ATP = 1-hexadecanoyl-sn-glycero-3-phosphate + ADP + H(+) [RHEA:43308]
  N-(hexanoyl)sphing-4-enine + ATP = N-hexanoylsphing-4-enine 1-phosphate + ADP + H(+) [RHEA:43312]
  2-(5Z,8Z,11Z,14Z-eicosatetraenoyl)-glycerol + ATP = 2-(5Z,8Z,11Z,14Z-eicosatetraenoyl)-sn-glycero-3-phosphate + ADP + H(+) [RHEA:43316]
Member: diacylglycerol kinase (ATP) (EC 2.7.1.107). Genes: ENSGAGG00000020303.1 (A0A452IJJ0)
  1,2-di-(9Z-octadecenoyl)-sn-glycerol + ATP = 1,2-di-(9Z-octadecenoyl)-sn-glycero-3-phosphate + ADP + H(+) [RHEA:40327]
  a 1,2-diacyl-sn-glycerol + ATP = a 1,2-diacyl-sn-glycero-3-phosphate + ADP + H(+) [RHEA:10272]
  1-octadecanoyl-2-(5Z,8Z,11Z,14Z-eicosatetraenoyl)-sn-glycerol + ATP = 1-octadecanoyl-2-(5Z,8Z,11Z,14Z-eicosatetraenoyl)-sn-glycero-3-phosphate + ADP + H(+) [RHEA:40323]
Member: diacylglycerol kinase (ATP) (EC 2.7.1.107). Genes: ENSGAGG00000009504.1 (A0A452HC81)
  1,2-di-(9Z-octadecenoyl)-sn-glycerol + ATP = 1,2-di-(9Z-octadecenoyl)-sn-glycero-3-phosphate + ADP + H(+) [RHEA:40327]
  a 1,2-diacyl-sn-glycerol + ATP = a 1,2-diacyl-sn-glycero-3-phosphate + ADP + H(+) [RHEA:10272]
  1-octadecanoyl-2-(5Z,8Z,11Z,14Z-eicosatetraenoyl)-sn-glycerol + ATP = 1-octadecanoyl-2-(5Z,8Z,11Z,14Z-eicosatetraenoyl)-sn-glycero-3-phosphate + ADP + H(+) [RHEA:40323]
  1,2-didecanoyl-sn-glycerol + ATP = 1,2-didecanoyl-sn-glycero-3-phosphate + ADP + H(+) [RHEA:43428]
Member: diacylglycerol kinase (ATP) (EC 2.7.1.107); alkylglycerol kinase (EC 2.7.1.93). Genes: ENSGAGG00000004080.1 (A0A452H2J4)
  1,2-di-(9Z-octadecenoyl)-sn-glycerol + ATP = 1,2-di-(9Z-octadecenoyl)-sn-glycero-3-phosphate + ADP + H(+) [RHEA:40327]
  a 1,2-diacyl-sn-glycerol + ATP = a 1,2-diacyl-sn-glycero-3-phosphate + ADP + H(+) [RHEA:10272]
  1-octadecanoyl-2-(5Z,8Z,11Z,14Z-eicosatetraenoyl)-sn-glycerol + ATP = 1-octadecanoyl-2-(5Z,8Z,11Z,14Z-eicosatetraenoyl)-sn-glycero-3-phosphate + ADP + H(+) [RHEA:40323]
  1,2-didecanoyl-sn-glycerol + ATP = 1,2-didecanoyl-sn-glycero-3-phosphate + ADP + H(+) [RHEA:43428]
  a 1-O-alkyl-sn-glycerol + ATP = a 1-O-alkyl-sn-glycero-3-phosphate + ADP + H(+) [RHEA:16937]
  1-O-alkyl-2-acyl-sn-glycerol + ATP = 1-O-alkyl-2-acyl-sn-glycero-3-phosphate + ADP + H(+) [RHEA:44072]
  1-O-hexadecyl-sn-glycerol + ATP = 1-O-hexadecyl-sn-glycero-3-phosphate + ADP + H(+) [RHEA:41672]
  1-O-hexadecyl-2-acetyl-sn-glycerol + ATP = 1-O-hexadecyl-2-acetyl-sn-glycero-3-phosphate + ADP + H(+) [RHEA:41676]
  1-O-hexadecyl-2-(5Z,8Z,11Z,14Z-eicosatetraenoyl)-sn-glycerol + ATP = 1-O-hexadecyl-2-(5Z,8Z,11Z,14Z-eicosatetraenoyl)-sn-glycero-3-phosphate + ADP + H(+) [RHEA:40403]
  1-hexadecanoyl-2-(9Z-octadecenoyl)-sn-glycerol + ATP = 1-hexadecanoyl-2-(9Z-octadecenoyl)-sn-glycero-3-phosphate + ADP + H(+) [RHEA:43416]
  1-O-hexadecyl-2-(9Z-octadecenoyl)-sn-glycerol + ATP = 1-O-hexadecyl-2-(9Z-octadecenoyl)-sn-glycero-3-phosphate + ADP + H(+) [RHEA:40407]
  1,2-dihexadecanoyl-sn-glycerol + ATP = 1,2-dihexadecanoyl-sn-glycero-3-phosphate + ADP + H(+) [RHEA:63324]
  2-(9Z-octadecenoyl)-glycerol + ATP = 2-(9Z-octadecenoyl)-sn-glycero-3-phosphate + ADP + H(+) [RHEA:63328]
Member: diacylglycerol kinase (ATP) (EC 2.7.1.107); alkylglycerol kinase (EC 2.7.1.93). Genes: ENSGAGG00000004080.1 (A0A452H377)
  1,2-di-(9Z-octadecenoyl)-sn-glycerol + ATP = 1,2-di-(9Z-octadecenoyl)-sn-glycero-3-phosphate + ADP + H(+) [RHEA:40327]
  a 1,2-diacyl-sn-glycerol + ATP = a 1,2-diacyl-sn-glycero-3-phosphate + ADP + H(+) [RHEA:10272]
  1-octadecanoyl-2-(5Z,8Z,11Z,14Z-eicosatetraenoyl)-sn-glycerol + ATP = 1-octadecanoyl-2-(5Z,8Z,11Z,14Z-eicosatetraenoyl)-sn-glycero-3-phosphate + ADP + H(+) [RHEA:40323]
  1,2-didecanoyl-sn-glycerol + ATP = 1,2-didecanoyl-sn-glycero-3-phosphate + ADP + H(+) [RHEA:43428]
  1-O-hexadecyl-2-acetyl-sn-glycerol + ATP = 1-O-hexadecyl-2-acetyl-sn-glycero-3-phosphate + ADP + H(+) [RHEA:41676]
  1-O-hexadecyl-sn-glycerol + ATP = 1-O-hexadecyl-sn-glycero-3-phosphate + ADP + H(+) [RHEA:41672]
  a 1-O-alkyl-sn-glycerol + ATP = a 1-O-alkyl-sn-glycero-3-phosphate + ADP + H(+) [RHEA:16937]
  1-O-alkyl-2-acyl-sn-glycerol + ATP = 1-O-alkyl-2-acyl-sn-glycero-3-phosphate + ADP + H(+) [RHEA:44072]
  1-O-hexadecyl-2-(9Z-octadecenoyl)-sn-glycerol + ATP = 1-O-hexadecyl-2-(9Z-octadecenoyl)-sn-glycero-3-phosphate + ADP + H(+) [RHEA:40407]
  1-O-hexadecyl-2-(5Z,8Z,11Z,14Z-eicosatetraenoyl)-sn-glycerol + ATP = 1-O-hexadecyl-2-(5Z,8Z,11Z,14Z-eicosatetraenoyl)-sn-glycero-3-phosphate + ADP + H(+) [RHEA:40403]
  1-hexadecanoyl-2-(9Z-octadecenoyl)-sn-glycerol + ATP = 1-hexadecanoyl-2-(9Z-octadecenoyl)-sn-glycero-3-phosphate + ADP + H(+) [RHEA:43416]
  2-(9Z-octadecenoyl)-glycerol + ATP = 2-(9Z-octadecenoyl)-sn-glycero-3-phosphate + ADP + H(+) [RHEA:63328]
  1,2-dihexadecanoyl-sn-glycerol + ATP = 1,2-dihexadecanoyl-sn-glycero-3-phosphate + ADP + H(+) [RHEA:63324]
Member: diacylglycerol kinase (ATP) (EC 2.7.1.107); alkylglycerol kinase (EC 2.7.1.93). Genes: ENSGAGG00000011030.1 (A0A452HI25)
  1,2-di-(9Z-octadecenoyl)-sn-glycerol + ATP = 1,2-di-(9Z-octadecenoyl)-sn-glycero-3-phosphate + ADP + H(+) [RHEA:40327]
  a 1,2-diacyl-sn-glycerol + ATP = a 1,2-diacyl-sn-glycero-3-phosphate + ADP + H(+) [RHEA:10272]
  1-octadecanoyl-2-(5Z,8Z,11Z,14Z-eicosatetraenoyl)-sn-glycerol + ATP = 1-octadecanoyl-2-(5Z,8Z,11Z,14Z-eicosatetraenoyl)-sn-glycero-3-phosphate + ADP + H(+) [RHEA:40323]
  1,2-didecanoyl-sn-glycerol + ATP = 1,2-didecanoyl-sn-glycero-3-phosphate + ADP + H(+) [RHEA:43428]
  1-O-hexadecyl-2-acetyl-sn-glycerol + ATP = 1-O-hexadecyl-2-acetyl-sn-glycero-3-phosphate + ADP + H(+) [RHEA:41676]
  1-O-alkyl-2-acyl-sn-glycerol + ATP = 1-O-alkyl-2-acyl-sn-glycero-3-phosphate + ADP + H(+) [RHEA:44072]
  1-O-hexadecyl-sn-glycerol + ATP = 1-O-hexadecyl-sn-glycero-3-phosphate + ADP + H(+) [RHEA:41672]
  a 1-O-alkyl-sn-glycerol + ATP = a 1-O-alkyl-sn-glycero-3-phosphate + ADP + H(+) [RHEA:16937]
  1-O-hexadecyl-2-(9Z-octadecenoyl)-sn-glycerol + ATP = 1-O-hexadecyl-2-(9Z-octadecenoyl)-sn-glycero-3-phosphate + ADP + H(+) [RHEA:40407]
  1-O-hexadecyl-2-(5Z,8Z,11Z,14Z-eicosatetraenoyl)-sn-glycerol + ATP = 1-O-hexadecyl-2-(5Z,8Z,11Z,14Z-eicosatetraenoyl)-sn-glycero-3-phosphate + ADP + H(+) [RHEA:40403]
  1-hexadecanoyl-2-(9Z-octadecenoyl)-sn-glycerol + ATP = 1-hexadecanoyl-2-(9Z-octadecenoyl)-sn-glycero-3-phosphate + ADP + H(+) [RHEA:43416]
  1,2-di-(5Z,8Z,11Z,14Z)-eicosatetraenoyl-sn-glycerol + ATP = 1,2-di-(5Z,8Z,11Z,14Z)-eicosatetraenoyl-sn-glycero-3-phosphate + ADP + H(+) [RHEA:40351]
  1-eicosanoyl-2-(5Z,8Z,11Z,14Z)-eicosatetraenoyl-sn-glycerol + ATP = 1-eicosanoyl-2-(5Z,8Z,11Z,14Z)-eicosatetraenoyl-sn-glycero-3-phosphate + ADP + H(+) [RHEA:40331]
  1-hexadecanoyl-2-(5Z,8Z,11Z,14Z-eicosatetraenoyl)-sn-glycerol + ATP = 1-hexadecanoyl-2-(5Z,8Z,11Z,14Z-eicosatetraenoyl)-sn-glycero-3-phosphate + ADP + H(+) [RHEA:40335]
  1,2-ditetradecanoyl-sn-glycerol + ATP = 1,2-ditetradecanoyl-sn-glycero-3-phosphate + ADP + H(+) [RHEA:43444]
  1-(9Z-octadecenoyl)-2-hexadecanoyl-sn-glycerol + ATP = 1-(9Z)-octadecenoyl-2-hexadecanoyl-sn-glycero-3-phosphate + ADP + H(+) [RHEA:43420]
  1-octadecanoyl-2-(9Z-octadecenoyl)-sn-glycerol + ATP = 1-octadecanoyl-2-(9Z-octadecenoyl)-sn-glycero-3-phosphate + ADP + H(+) [RHEA:43424]
  1-octadecanoyl-2-(4Z,7Z,10Z,13Z,16Z,19Z-docosahexaenoyl)-sn-glycerol + ATP = 1-octadecanoyl-2-(4Z,7Z,10Z,13Z,16Z,19Z-docosahexaenoyl)-sn-glycero-3-phosphate + ADP + H(+) [RHEA:40359]
Member: diacylglycerol kinase (ATP) (EC 2.7.1.107); alkylglycerol kinase (EC 2.7.1.93). Genes: ENSGAGG00000011030.1 (A0A452HHZ6)
  1,2-di-(9Z-octadecenoyl)-sn-glycerol + ATP = 1,2-di-(9Z-octadecenoyl)-sn-glycero-3-phosphate + ADP + H(+) [RHEA:40327]
  a 1,2-diacyl-sn-glycerol + ATP = a 1,2-diacyl-sn-glycero-3-phosphate + ADP + H(+) [RHEA:10272]
  1-octadecanoyl-2-(5Z,8Z,11Z,14Z-eicosatetraenoyl)-sn-glycerol + ATP = 1-octadecanoyl-2-(5Z,8Z,11Z,14Z-eicosatetraenoyl)-sn-glycero-3-phosphate + ADP + H(+) [RHEA:40323]
  1,2-didecanoyl-sn-glycerol + ATP = 1,2-didecanoyl-sn-glycero-3-phosphate + ADP + H(+) [RHEA:43428]
  1-O-alkyl-2-acyl-sn-glycerol + ATP = 1-O-alkyl-2-acyl-sn-glycero-3-phosphate + ADP + H(+) [RHEA:44072]
  a 1-O-alkyl-sn-glycerol + ATP = a 1-O-alkyl-sn-glycero-3-phosphate + ADP + H(+) [RHEA:16937]
  1-O-hexadecyl-sn-glycerol + ATP = 1-O-hexadecyl-sn-glycero-3-phosphate + ADP + H(+) [RHEA:41672]
  1-O-hexadecyl-2-acetyl-sn-glycerol + ATP = 1-O-hexadecyl-2-acetyl-sn-glycero-3-phosphate + ADP + H(+) [RHEA:41676]
  1-O-hexadecyl-2-(9Z-octadecenoyl)-sn-glycerol + ATP = 1-O-hexadecyl-2-(9Z-octadecenoyl)-sn-glycero-3-phosphate + ADP + H(+) [RHEA:40407]
  1-O-hexadecyl-2-(5Z,8Z,11Z,14Z-eicosatetraenoyl)-sn-glycerol + ATP = 1-O-hexadecyl-2-(5Z,8Z,11Z,14Z-eicosatetraenoyl)-sn-glycero-3-phosphate + ADP + H(+) [RHEA:40403]
  1-hexadecanoyl-2-(9Z-octadecenoyl)-sn-glycerol + ATP = 1-hexadecanoyl-2-(9Z-octadecenoyl)-sn-glycero-3-phosphate + ADP + H(+) [RHEA:43416]
  1-hexadecanoyl-2-(5Z,8Z,11Z,14Z-eicosatetraenoyl)-sn-glycerol + ATP = 1-hexadecanoyl-2-(5Z,8Z,11Z,14Z-eicosatetraenoyl)-sn-glycero-3-phosphate + ADP + H(+) [RHEA:40335]
  1,2-di-(5Z,8Z,11Z,14Z)-eicosatetraenoyl-sn-glycerol + ATP = 1,2-di-(5Z,8Z,11Z,14Z)-eicosatetraenoyl-sn-glycero-3-phosphate + ADP + H(+) [RHEA:40351]
  1-eicosanoyl-2-(5Z,8Z,11Z,14Z)-eicosatetraenoyl-sn-glycerol + ATP = 1-eicosanoyl-2-(5Z,8Z,11Z,14Z)-eicosatetraenoyl-sn-glycero-3-phosphate + ADP + H(+) [RHEA:40331]
  1-octadecanoyl-2-(4Z,7Z,10Z,13Z,16Z,19Z-docosahexaenoyl)-sn-glycerol + ATP = 1-octadecanoyl-2-(4Z,7Z,10Z,13Z,16Z,19Z-docosahexaenoyl)-sn-glycero-3-phosphate + ADP + H(+) [RHEA:40359]
  1,2-ditetradecanoyl-sn-glycerol + ATP = 1,2-ditetradecanoyl-sn-glycero-3-phosphate + ADP + H(+) [RHEA:43444]
  1-octadecanoyl-2-(9Z-octadecenoyl)-sn-glycerol + ATP = 1-octadecanoyl-2-(9Z-octadecenoyl)-sn-glycero-3-phosphate + ADP + H(+) [RHEA:43424]
  1-(9Z-octadecenoyl)-2-hexadecanoyl-sn-glycerol + ATP = 1-(9Z)-octadecenoyl-2-hexadecanoyl-sn-glycero-3-phosphate + ADP + H(+) [RHEA:43420]
Member: diacylglycerol kinase (ATP) (EC 2.7.1.107); alkylglycerol kinase (EC 2.7.1.93). Genes: ENSGAGG00000004080.1 (A0A452H2W6)
  1,2-di-(9Z-octadecenoyl)-sn-glycerol + ATP = 1,2-di-(9Z-octadecenoyl)-sn-glycero-3-phosphate + ADP + H(+) [RHEA:40327]
  a 1,2-diacyl-sn-glycerol + ATP = a 1,2-diacyl-sn-glycero-3-phosphate + ADP + H(+) [RHEA:10272]
  1-octadecanoyl-2-(5Z,8Z,11Z,14Z-eicosatetraenoyl)-sn-glycerol + ATP = 1-octadecanoyl-2-(5Z,8Z,11Z,14Z-eicosatetraenoyl)-sn-glycero-3-phosphate + ADP + H(+) [RHEA:40323]
  1,2-didecanoyl-sn-glycerol + ATP = 1,2-didecanoyl-sn-glycero-3-phosphate + ADP + H(+) [RHEA:43428]
  1-O-alkyl-2-acyl-sn-glycerol + ATP = 1-O-alkyl-2-acyl-sn-glycero-3-phosphate + ADP + H(+) [RHEA:44072]
  a 1-O-alkyl-sn-glycerol + ATP = a 1-O-alkyl-sn-glycero-3-phosphate + ADP + H(+) [RHEA:16937]
  1-O-hexadecyl-2-acetyl-sn-glycerol + ATP = 1-O-hexadecyl-2-acetyl-sn-glycero-3-phosphate + ADP + H(+) [RHEA:41676]
  1-O-hexadecyl-sn-glycerol + ATP = 1-O-hexadecyl-sn-glycero-3-phosphate + ADP + H(+) [RHEA:41672]
  1-O-hexadecyl-2-(5Z,8Z,11Z,14Z-eicosatetraenoyl)-sn-glycerol + ATP = 1-O-hexadecyl-2-(5Z,8Z,11Z,14Z-eicosatetraenoyl)-sn-glycero-3-phosphate + ADP + H(+) [RHEA:40403]
  1-hexadecanoyl-2-(9Z-octadecenoyl)-sn-glycerol + ATP = 1-hexadecanoyl-2-(9Z-octadecenoyl)-sn-glycero-3-phosphate + ADP + H(+) [RHEA:43416]
  1-O-hexadecyl-2-(9Z-octadecenoyl)-sn-glycerol + ATP = 1-O-hexadecyl-2-(9Z-octadecenoyl)-sn-glycero-3-phosphate + ADP + H(+) [RHEA:40407]
  1,2-dihexadecanoyl-sn-glycerol + ATP = 1,2-dihexadecanoyl-sn-glycero-3-phosphate + ADP + H(+) [RHEA:63324]
  2-(9Z-octadecenoyl)-glycerol + ATP = 2-(9Z-octadecenoyl)-sn-glycero-3-phosphate + ADP + H(+) [RHEA:63328]
Member: diacylglycerol kinase (ATP) (EC 2.7.1.107); alkylglycerol kinase (EC 2.7.1.93). Genes: ENSGAGG00000004080.1 (A0A452H2L7)
  1,2-di-(9Z-octadecenoyl)-sn-glycerol + ATP = 1,2-di-(9Z-octadecenoyl)-sn-glycero-3-phosphate + ADP + H(+) [RHEA:40327]
  a 1,2-diacyl-sn-glycerol + ATP = a 1,2-diacyl-sn-glycero-3-phosphate + ADP + H(+) [RHEA:10272]
  1-octadecanoyl-2-(5Z,8Z,11Z,14Z-eicosatetraenoyl)-sn-glycerol + ATP = 1-octadecanoyl-2-(5Z,8Z,11Z,14Z-eicosatetraenoyl)-sn-glycero-3-phosphate + ADP + H(+) [RHEA:40323]
  1,2-didecanoyl-sn-glycerol + ATP = 1,2-didecanoyl-sn-glycero-3-phosphate + ADP + H(+) [RHEA:43428]
  1-O-alkyl-2-acyl-sn-glycerol + ATP = 1-O-alkyl-2-acyl-sn-glycero-3-phosphate + ADP + H(+) [RHEA:44072]
  1-O-hexadecyl-2-acetyl-sn-glycerol + ATP = 1-O-hexadecyl-2-acetyl-sn-glycero-3-phosphate + ADP + H(+) [RHEA:41676]
  a 1-O-alkyl-sn-glycerol + ATP = a 1-O-alkyl-sn-glycero-3-phosphate + ADP + H(+) [RHEA:16937]
  1-O-hexadecyl-sn-glycerol + ATP = 1-O-hexadecyl-sn-glycero-3-phosphate + ADP + H(+) [RHEA:41672]
  1-O-hexadecyl-2-(5Z,8Z,11Z,14Z-eicosatetraenoyl)-sn-glycerol + ATP = 1-O-hexadecyl-2-(5Z,8Z,11Z,14Z-eicosatetraenoyl)-sn-glycero-3-phosphate + ADP + H(+) [RHEA:40403]
  1-hexadecanoyl-2-(9Z-octadecenoyl)-sn-glycerol + ATP = 1-hexadecanoyl-2-(9Z-octadecenoyl)-sn-glycero-3-phosphate + ADP + H(+) [RHEA:43416]
  1-O-hexadecyl-2-(9Z-octadecenoyl)-sn-glycerol + ATP = 1-O-hexadecyl-2-(9Z-octadecenoyl)-sn-glycero-3-phosphate + ADP + H(+) [RHEA:40407]
  1,2-dihexadecanoyl-sn-glycerol + ATP = 1,2-dihexadecanoyl-sn-glycero-3-phosphate + ADP + H(+) [RHEA:63324]
  2-(9Z-octadecenoyl)-glycerol + ATP = 2-(9Z-octadecenoyl)-sn-glycero-3-phosphate + ADP + H(+) [RHEA:63328]

Pathway: glycerolipid metabolism (lipid metabolism) in Gopherus agassizii. (part 2 of 2)
